L-arginine degradation via ADI pathway in Kitasatospora aureofaciens

Class: Amino-acid degradation. Proteins placed by automatic annotation (unreviewed entries).

Sub-pathway: carbamoyl phosphate from L-arginine
Step 1 of 2: arginine deiminase (EC 3.5.3.6). Genes: arcA (HS99_0027605, A0A1E7N835)
  L-arginine + H2O = L-citrulline + NH4(+) [RHEA:19597]
